A KEGG organism pathway
Organism: Pyrus x bretschneideri (Chinese white pear) (Eukaryotes > Plants > Eudicots > Rose family)
Derived from the reference map by orthology, which does not show that the pathway is active here.

[Reaction sequence 1 (genes listed for only part of it)]
(1) D-Galactose <=> alpha-D-Galactose (R10619, EC 5.1.3.3). Catalysed by aldose 1-epimerase: 103950569, 103946927, 103938744, 103958817.
(2) alpha-D-Galactose => alpha-D-Galactose 1-phosphate. Reaction R01092. No gene is listed for this step.
(3) alpha-D-Galactose 1-phosphate + UDP-glucose <=> UDP-alpha-D-galactose + D-Glucose 1-phosphate. UDP-glucose + alpha-D-Galactose 1-phosphate <=> D-Glucose 1-phosphate + UDP-alpha-D-galactose (R00955, EC 2.7.7.12). Catalysed by UDPglucose--hexose-1-phosphate uridylyltransferase: 103956209.
(4) UDP-alpha-D-galactose <=> UDP-glucose. UDP-glucose <=> UDP-alpha-D-galactose (R00291, EC 5.1.3.2). Catalysed by UDP-glucose 4-epimerase: 103933914, 103949238, 103937245.

[Further reactions]
* D-Tagatose 6-phosphate <=> D-Tagatose 1,6-bisphosphate. D-Tagatose 6-phosphate + ATP <=> D-Tagatose 1,6-bisphosphate + ADP (R03236, EC 2.7.1.11). Catalysed by 6-phosphofructokinase 1: 103930313, 103930314, 103930315, 103930310, 103938414, 103936378, 103952760, 103939870, 103933051, 103957062.
* D-Tagatose 6-phosphate <=> D-Tagatose 1,6-bisphosphate. CTP + D-Tagatose 6-phosphate <=> CDP + D-Tagatose 1,6-bisphosphate (R03237, EC 2.7.1.11). Catalysed by 6-phosphofructokinase 1: 103930313, 103930314, 103930315, 103930310, 103938414, 103936378, 103952760, 103939870, 103933051, 103957062.
* D-Tagatose 6-phosphate <=> D-Tagatose 1,6-bisphosphate. UTP + D-Tagatose 6-phosphate <=> UDP + D-Tagatose 1,6-bisphosphate (R03238, EC 2.7.1.11). Catalysed by 6-phosphofructokinase 1: 103930313, 103930314, 103930315, 103930310, 103938414, 103936378, 103952760, 103939870, 103933051, 103957062.
* D-Tagatose 6-phosphate <=> D-Tagatose 1,6-bisphosphate. ITP + D-Tagatose 6-phosphate <=> IDP + D-Tagatose 1,6-bisphosphate (R03239, EC 2.7.1.11). Catalysed by 6-phosphofructokinase 1: 103930313, 103930314, 103930315, 103930310, 103938414, 103936378, 103952760, 103939870, 103933051, 103957062.
* alpha-D-Galactose 1-phosphate <=> UDP-alpha-D-galactose. UTP + alpha-D-Galactose 1-phosphate <=> Diphosphate + UDP-alpha-D-galactose (R00502, EC 2.7.7.64). Catalysed by UDP-sugar pyrophosphorylase: 103945204, 103946766.
* Lactose => alpha-D-Glucose + D-Galactose. Lactose + H2O <=> alpha-D-Glucose + D-Galactose (R01678, EC 3.2.1.23). Catalysed by beta-galactosidase: 103933119.
* alpha-D-Glucose <=> alpha-D-Glucose 6-phosphate. ATP + alpha-D-Glucose <=> ADP + alpha-D-Glucose 6-phosphate (R01786, EC 2.7.1.1). Catalysed by hexokinase: 103931050, 103927847, 103945771, 103945774, 103935714, 103943909, 103929541, 103964651, 103964178, 103955886.
* UDP-alpha-D-galactose => alpha-D-Galactosyl-(1->3)-1D-myo-inositol. UDP-alpha-D-galactose + myo-Inositol <=> UDP + alpha-D-Galactosyl-(1->3)-1D-myo-inositol (R01192, EC 2.4.1.123). Catalysed by inositol 3-alpha-galactosyltransferase: 103931230, 103930066, 103956854, 103961259, 103959028.
* alpha-D-Galactosyl-(1->3)-1D-myo-inositol <=> D-Galactose + myo-Inositol. alpha-D-Galactosyl-(1->3)-1D-myo-inositol + H2O <=> myo-Inositol + D-Galactose (R01194, EC 3.2.1.22). Catalysed by alpha-galactosidase: 103926602, 103942807, 103942444, 103953796, 103943123, 103953750, 103943279.
* Sucrose + alpha-D-Galactosyl-(1->3)-1D-myo-inositol => Raffinose. alpha-D-Galactosyl-(1->3)-1D-myo-inositol + Sucrose <=> myo-Inositol + Raffinose (R02411, EC 2.4.1.82). Catalysed by raffinose synthase: 103952978, 103931487, 103953905, 103963080, 103963084, 103963108, 103968044, 103965859.
* Raffinose => Sucrose. Raffinose + H2O <=> D-Galactose + Sucrose (R01103, EC 3.2.1.22). Catalysed by alpha-galactosidase: 103926602, 103942807, 103942444, 103953796, 103943123, 103953750, 103943279.
* Sucrose => D-Glucose + D-Fructose. Sucrose + H2O <=> D-Fructose + D-Glucose (R00801, EC 3.2.1.20, 3.2.1.26). Catalysed by alpha-glucosidase: 103945100; beta-fructofuranosidase: 103941681, 103935817, 103935818, 103941840, 103932673, 103959831, 103961660, 103931897, 103963401, 103966443, 103966444, 103961960, 103956493.
* Raffinose => Melibiose. Raffinose + H2O <=> Melibiose + D-Fructose (R02410, EC 3.2.1.26). Catalysed by beta-fructofuranosidase: 103941681, 103935817, 103935818, 103941840, 103932673, 103959831, 103961660, 103931897, 103963401, 103966443, 103966444, 103961960, 103956493.
* Melibiose => D-Galactose + D-Glucose. Melibiose + H2O <=> D-Galactose + D-Glucose (R01101, EC 3.2.1.22). Catalysed by alpha-galactosidase: 103926602, 103942807, 103942444, 103953796, 103943123, 103953750, 103943279.
* Raffinose => Stachyose. alpha-D-Galactosyl-(1->3)-1D-myo-inositol + Raffinose <=> myo-Inositol + Stachyose (R03418, EC 2.4.1.67). Catalysed by stachyose synthetase: 103953123, 103943863.
* Stachyose => D-Galactose + Raffinose. Stachyose + H2O <=> Raffinose + D-Galactose (R03634, EC 3.2.1.22). Catalysed by alpha-galactosidase: 103926602, 103942807, 103942444, 103953796, 103943123, 103953750, 103943279.
* Stachyose => D-Gal alpha 1->6D-Gal alpha 1->6D-Glucose. Stachyose + H2O <=> D-Gal alpha 1->6D-Gal alpha 1->6D-Glucose + D-Fructose (R03635, EC 3.2.1.26). Catalysed by beta-fructofuranosidase: 103941681, 103935817, 103935818, 103941840, 103932673, 103959831, 103961660, 103931897, 103963401, 103966443, 103966444, 103961960, 103956493.
* D-Gal alpha 1->6D-Gal alpha 1->6D-Glucose => Melibiose + D-Galactose. D-Gal alpha 1->6D-Gal alpha 1->6D-Glucose + H2O <=> D-Galactose + Melibiose (R05549, EC 3.2.1.22). Catalysed by alpha-galactosidase: 103926602, 103942807, 103942444, 103953796, 103943123, 103953750, 103943279.
* D-Glucose 1-phosphate <=> UDP-glucose. UTP + D-Glucose 1-phosphate <=> Diphosphate + UDP-glucose (R00289, EC 2.7.7.64, 2.7.7.9). Catalysed by UTP--glucose-1-phosphate uridylyltransferase: 103951651, 103959954, 103965014, 103956806; UDP-sugar pyrophosphorylase: 103945204, 103946766.
* D-Glucose 1-phosphate <=> alpha-D-Glucose 6-phosphate (R00959, EC 5.4.2.2). Catalysed by phosphoglucomutase: 103943049, 103960494.
* 3-beta-D-Galactosyl-sn-glycerol <=> Glycerol + D-Galactose. 3-beta-D-Galactosyl-sn-glycerol + H2O <=> D-Galactose + Glycerol (R01104, EC 3.2.1.22). Catalysed by alpha-galactosidase: 103926602, 103942807, 103942444, 103953796, 103943123, 103953750, 103943279.
* Epimelibiose <=> D-Mannose + D-Galactose. Epimelibiose + H2O <=> D-Mannose + D-Galactose (R01329, EC 3.2.1.22). Catalysed by alpha-galactosidase: 103926602, 103942807, 103942444, 103953796, 103943123, 103953750, 103943279.
* Melibiitol <=> D-Sorbitol + D-Galactose. Melibiitol + H2O <=> D-Sorbitol + D-Galactose (R02926, EC 3.2.1.22). Catalysed by alpha-galactosidase: 103926602, 103942807, 103942444, 103953796, 103943123, 103953750, 103943279.

Name of this pathway: Galactose metabolism - Pyrus x bretschneideri (Chinese white pear)
KEGG pathway pxb00052
Class: Metabolism > Carbohydrate metabolism
